MapMan bin: External stimuli response > light > UV-A/blue light > cryptochrome-mediated photoperception > cryptochrome photoreceptor (CRY)
Species: Carpinus fangiana
Database: MapMan bin assignment (PLAZA 5.0)
Identifier: 26.1.2.1.1
Parent bin: External stimuli response > light > UV-A/blue light > cryptochrome-mediated photoperception

Genes assigned to this bin (4):
- Cfa013639
- Cfa013251
- Cfa022814
- Cfa022953
